S-adenosylmethioninamine biosynthesis in Planococcus maritimus

Class: Amine and polyamine biosynthesis. Proteins placed by automatic annotation (unreviewed entries).

Sub-pathway: S-adenosylmethioninamine from S-adenosyl-L-methionine
Step 1 of 1: adenosylmethionine decarboxylase (EC 4.1.1.50). Genes: speH (H1Q58_06655, A0A7D7MBY8)
  S-adenosyl-L-methionine + H(+) = S-adenosyl 3-(methylsulfanyl)propylamine + CO2 [RHEA:15981]
